Serine biosynthesis in Rodentibacter heylii G1

Genome GCF_010587025.1 (Gammaproteobacteria); 4 of 4 orthologous groups present.

- SerA, Phosphoglycerate dehydrogenase (COG0111; EC 1.1.1.95): FEE42_RS07060 (WP_135968962.1, 410 aa)
- SerC, Phosphoserine aminotransferase (COG1932; EC 2.6.1.52): FEE42_RS00160 (WP_059365401.1, 361 aa)
- SerB, Phosphoserine phosphatase (COG0560; EC 3.1.3.3): FEE42_RS11005 (WP_164028573.1, 314 aa)
- GlyA, Glycine/serine hydroxymethyltransferase (COG0112; EC 2.1.2.1): FEE42_RS10555 (WP_135968734.1, 421 aa)
